Pentose phosphate pathway in Fluviicoccus keumensis

Class: Carbohydrate degradation. Proteins placed by automatic annotation (unreviewed entries).

Sub-pathway: D-ribose 5-phosphate from D-ribulose 5-phosphate (non-oxidative stage)
Step 1 of 1: ribose-5-phosphate isomerase (EC 5.3.1.6). Genes: rpiA (EV700_1360, A0A4Q7ZAP3)
  aldehydo-D-ribose 5-phosphate = D-ribulose 5-phosphate [RHEA:14657]

Sub-pathway: D-glyceraldehyde 3-phosphate and beta-D-fructose 6-phosphate from D-ribose 5-phosphate and D-xylulose 5-phosphate (non-oxidative stage)
Step 2 of 3: transaldolase (EC 2.2.1.2). Genes: tal (EV700_1610, A0A4Q7ZBA5)
  D-sedoheptulose 7-phosphate + D-glyceraldehyde 3-phosphate = D-erythrose 4-phosphate + beta-D-fructose 6-phosphate [RHEA:17053]
